Nitrogen metabolism in Rasamsonia emersonii CBS 393.64

Class: Energy metabolism. Proteins placed by automatic annotation (unreviewed entries).

Member: glutamate synthase (NADH) (EC 1.4.1.14). Genes: T310_9591 (A0A0F4YFR2)
  2 L-glutamate + NAD(+) = L-glutamine + 2-oxoglutarate + NADH + H(+) [RHEA:13753]
